L-methionine biosynthesis via salvage pathway in Thermococcus eurythermalis

Class: Amino-acid biosynthesis. Proteins placed by automatic annotation (unreviewed entries).

Sub-pathway: S-methyl-5-thio-alpha-D-ribose 1-phosphate from S-methyl-5'-thioadenosine (phosphorylase route)
Step 1 of 1: S-methyl-5'-thioadenosine phosphorylase (EC 2.4.2.28). Genes: mtnP (TEU_02375, A0A097QS34)
  S-methyl-5'-thioadenosine + phosphate = 5-(methylsulfanyl)-alpha-D-ribose 1-phosphate + adenine [RHEA:11852]
